Organism: Yoonia vestfoldensis. Proteins placed by automatic annotation (unreviewed entries).

Sub-pathway: phosphatidylglycerol from CDP-diacylglycerol
Step 2 of 2: phosphatidylglycerophosphatase (EC 3.1.3.27). Genes: pgpA (LOKVESSMR4R_01531, A0A1Y0EB37)
  a 1,2-diacyl-sn-glycero-3-phospho-(1'-sn-glycero-3'-phosphate) + H2O = a 1,2-diacyl-sn-glycero-3-phospho-(1'-sn-glycerol) + phosphate [RHEA:33751]

Pathway: phosphatidylglycerol biosynthesis (phospholipid metabolism) in Yoonia vestfoldensis.
